PpGpp biosynthesis in Flaviflexus salsibiostraticola

Class: Purine metabolism. Proteins placed by automatic annotation (unreviewed entries).

Sub-pathway: ppGpp from GTP
Step 1 of 2: GTP diphosphokinase (EC 2.7.6.5). Genes: EJO69_01990 (A0A3Q8WSG1)
  GTP + ATP = guanosine 3'-diphosphate 5'-triphosphate + AMP [RHEA:22088]
